thiamine salvage III

Organism: Boechera stricta
Source: BstrictaCyc enzyme list, placed on PMN pathways by enzyme name (computationally predicted pathway/genome database)

Reactions in order:
1. thiamine + ATP => H+ + thiamine diphosphate + AMP (EC 2.7.6.2; THIAMIN-PYROPHOSPHOKINASE-RXN)
   enzyme: thiamine pyrophosphokinase, encoded by Bostr.4824s0061, Bostr.26527s0260

Genes (2): Bostr.4824s0061, Bostr.26527s0260

Identifier: PWY-6898
Synonyms: thiamin salvage III
Pathway class: Thiamine Diphosphate Salvage
Evidence in the reference record: computational
